MapMan bin: RNA biosynthesis > transcriptional regulation > MYB  transcription factor superfamily > transcription factor (GARP)
Species: Aegilops tauschii
Database: MapMan bin assignment (PLAZA 5.0)
Identifier: 15.5.2.3
Parent bin: RNA biosynthesis > transcriptional regulation > MYB  transcription factor superfamily

Genes assigned to this bin (31):
AET1Gv20732100, AET2Gv20201500, AET2Gv20230600, AET2Gv20584400, AET2Gv20968500, AET2Gv21076400, AET3Gv20233600, AET3Gv20271400, AET3Gv20369300, AET4Gv20149300, AET4Gv20458000, AET4Gv20460600, AET4Gv20767100, AET5Gv20183600, AET5Gv20391500, AET5Gv20444600, AET5Gv20444800, AET5Gv20496900, AET5Gv20928100, AET5Gv20930000, AET6Gv20016700, AET6Gv20282200, AET6Gv20396900, AET6Gv20679600, AET6Gv20685400,
AET7Gv20747000, AET7Gv20834300, AET7Gv20864900, AET7Gv20935300, AET7Gv21008500, AET7Gv21156500
